Organism: Zea mays CML322
Source: MaizeGDB_E2P2_CML322 E2P2 pathway table (computationally predicted pathway/genome database)

Steps:
1. IMP + H2O + NAD+ <=> XMP + NADH + H+ (EC 1.1.1.205)
   enzyme: IMP dehydrogenase, encoded by Zm00025ab058870, Zm00025ab061350, Zm00025ab091020, Zm00025ab198680, Zm00025ab221720
2. XMP + H2O + L-glutamine + ATP => 2 H+ + L-glutamate + GMP + diphosphate + AMP (EC 6.3.5.2)
   enzyme: GMP synthase (glutamine-hydrolyzing), encoded by Zm00025ab451920
3. ATP + GMP <=> ADP + GDP (EC 2.7.4.8)
   enzyme: guanylate kinase, encoded by Zm00025ab016210, Zm00025ab142560, Zm00025ab426720
4. ATP + GDP => ADP + GTP (EC 2.7.4.6)
   enzyme: nucleoside-diphosphate kinase, encoded by Zm00025ab024680, Zm00025ab093910, Zm00025ab189710, Zm00025ab259480, Zm00025ab308880, Zm00025ab358240, Zm00025ab425970, Zm00025ab426140

Genes (17): Zm00025ab058870, Zm00025ab061350, Zm00025ab091020, Zm00025ab198680, Zm00025ab221720, Zm00025ab451920, Zm00025ab016210, Zm00025ab142560, Zm00025ab426720, Zm00025ab024680, Zm00025ab093910, Zm00025ab189710, Zm00025ab259480, Zm00025ab308880, Zm00025ab358240, Zm00025ab425970, Zm00025ab426140

Pathway name: guanosine ribonucleotides de novo biosynthesis

Identifier: PWY-7221
Pathway class: Purine Riboucleotide De Novo Biosynthesis
Linked pathways: IMP -> Inosine-5'-phosphate Biosynthesis; GDP -> guanosine deoxyribonucleotides de novo biosynthesis I; GTP -> guanosine deoxyribonucleotides de novo biosynthesis II
Evidence in the reference record: experimental

Summary (from the reference record of this pathway):
The first purine nucleotide that is synthesized de novo is IMP. IMP is converted to XMP by the enzyme inosine 5'-monophosphate dehydrogenase, and the latter is converted to the first guanosine nucleotide, GMP, by the action of GMP synthetase, an enzyme that can use either glutamine or ammonia as substrate. GMP is phosphorylated to GDP and subsequently to GTP by the enzymes guanylate kinase and nucleoside diphosphate kinase, respectively. In bacterial systems genetic studies indicate that the majority of de novo purine biosynthetic genes are unlinked but may act as a single unit of regulation controlled by the `purR' repressor protein [PMID 2404765].
